# D-Amino acid metabolism - Staphylococcus carnosus subsp. carnosus
KEGG pathway sca00470
Organism: Staphylococcus carnosus subsp. carnosus (Prokaryotes > Bacteria > Bacilli > Staphylococcus)
Genes are placed on KEGG's reference pathway by orthology. The organism may not use every step.
Class: Metabolism > Metabolism of other amino acids

Reactions:
  D-Ornithine <=> 5-Amino-2-oxopentanoic acid. D-Ornithine + 2-Oxo acid <=> 5-Amino-2-oxopentanoic acid + D-Amino acid (R02459, EC 2.6.1.21). Catalysed by D-alanine transaminase: dat (SCA_1357).
  D-Arginine <=> 5-Guanidino-2-oxopentanoate. D-Arginine + 2-Oxo acid <=> 5-Guanidino-2-oxopentanoate + D-Amino acid (R02924, EC 2.6.1.21). Catalysed by D-alanine transaminase: dat.
  L-Alanine <=> D-Alanine (R00401, EC 5.1.1.1). Catalysed by alanine racemase: alr (SCA_1043), alr (SCA_1576).
  D-Alanine <=> Pyruvate. D-Alanine + 2-Oxoglutarate <=> Pyruvate + D-Glutamate (R01148, EC 2.6.1.21). Catalysed by D-alanine transaminase: dat.
  D-Alanine => D-Alanyl-D-alanine. ATP + 2 D-Alanine <=> ADP + Orthophosphate + D-Alanyl-D-alanine (R01150, EC 6.3.2.4). Catalysed by D-alanine-D-alanine ligase: ddlA (SCA_1583).
  D-Alanine <=> Pyruvate. D-Amino acid + Pyruvate <=> 2-Oxo acid + D-Alanine (R01344, EC 2.6.1.21). Catalysed by D-alanine transaminase: dat.
  D-Alanine => O-D-Alanyl-poly(ribitol phosphate). ATP + D-Alanine + Poly(ribitol phosphate) <=> AMP + Diphosphate + O-D-Alanyl-poly(ribitol phosphate) (R02718, EC 6.1.1.13). Catalysed by D-alanine--poly(phosphoribitol) ligase subunit 1: dltA (SCA_0534); D-alanine--poly(phosphoribitol) ligase subunit 2: dltC (SCA_0536).
  D-Glutamine => D-Glutamate. D-Glutamine + H2O <=> D-Glutamate + Ammonia (R01579, EC 3.5.1.2). Catalysed by phosphoribosylformylglycinamidine synthase subunit PurQ / glutaminase: purQ (SCA_0690).
  D-Glutamate => UDP-N-acetylmuramoyl-L-alanyl-D-glutamate. ATP + UDP-N-acetylmuramoyl-L-alanine + D-Glutamate <=> ADP + Orthophosphate + UDP-N-acetylmuramoyl-L-alanyl-D-glutamate (R02783, EC 6.3.2.9). Catalysed by UDP-N-acetylmuramoylalanine--D-glutamate ligase: murD (SCA_0796).
  L-Glutamate <=> D-Glutamate (R00260, EC 5.1.1.3). Catalysed by glutamate racemase: murI (SCA_0770).
  L-Ornithine <=> D-Ornithine (R00672, EC 5.1.1.12). Catalysed by ornithine racemase: SCA_1681.
  D-Phenylalanine <=> Phenylpyruvate. D-Phenylalanine + 2-Oxoglutarate <=> Phenylpyruvate + D-Glutamate (R01582, EC 2.6.1.21). Catalysed by D-alanine transaminase: dat.
  meso-2,6-Diaminoheptanedioate => L-Lysine. meso-2,6-Diaminoheptanedioate <=> L-Lysine + CO2 (R00451, EC 4.1.1.20). Catalysed by diaminopimelate decarboxylase: lysA (SCA_1044).
  D-Lysine => 6-Amino-2-oxohexanoate. D-Lysine + 2-Oxo acid <=> 6-Amino-2-oxohexanoate + D-Amino acid (R02851, EC 2.6.1.21). Catalysed by D-alanine transaminase: dat.
